Regulon: Aradu.Q615P targets
Species: Arachis duranensis
Database: PlantRegMap
Method: promoter motif matches that lie in conserved elements or pass the FunTFBS conservation filter

Targets with a functional binding site (FunTFBS) (50):
Aradu.0M9X8, Aradu.1RW4Q, Aradu.2J9A4, Aradu.4A7CI, Aradu.4CL43, Aradu.4N3CI, Aradu.60Z65, Aradu.62FMG, Aradu.640E1, Aradu.7H3UM, Aradu.8EN3X, Aradu.A834G, Aradu.AZ3NN, Aradu.B03MY, Aradu.C92UM, Aradu.CJP5L, Aradu.CKL4Y, Aradu.D47XG, Aradu.D6BJZ, Aradu.DYR5Y, Aradu.ER4SD, Aradu.EW82S, Aradu.FZ6D2, Aradu.GA95S, Aradu.GHK20,
Aradu.GMN2P, Aradu.H19LX, Aradu.HC4I0, Aradu.I62QK, Aradu.I73XP, Aradu.J43S7, Aradu.JEF8K, Aradu.K2GMJ, Aradu.K6QVA, Aradu.Q0YIY, Aradu.Q8SMK, Aradu.QWH3Y, Aradu.S11Y1, Aradu.SQ8X7, Aradu.SQD5Z, Aradu.T1ZHN, Aradu.U97E0, Aradu.UN7ZL, Aradu.UX16S, Aradu.V9CTD, Aradu.W7TVZ, Aradu.XN3IU, Aradu.Y7TD6, Aradu.YM4KE, Aradu.ZC9DU

Targets with a motif in a conserved element (527):
Aradu.84F1A, Aradu.RT9KH, Aradu.027FB, Aradu.TQ3RZ, Aradu.1E6JU, Aradu.F3FT3, Aradu.T12XR, Aradu.ZD7QJ, Aradu.C90G3, Aradu.HA4W7, Aradu.EEA88, Aradu.X9D8M, Aradu.JM1K2, Aradu.U3X2M, Aradu.S6195, Aradu.H0SGA, Aradu.B7WMP, Aradu.88KLW, Aradu.E1VP1, Aradu.RK7RG, Aradu.L9J3S, Aradu.P1NKD, Aradu.A2CMF, Aradu.G7F8E, Aradu.00SPE,
Aradu.BF50I, Aradu.TJ219, Aradu.KZ2FV, Aradu.D8LW2, Aradu.NF3KK, Aradu.ZDV93, Aradu.28PRF, Aradu.EV2Z9, Aradu.B5TUV, Aradu.LXV06, Aradu.Y8PHR, Aradu.X9U68, Aradu.Z8HLS, Aradu.TP7EZ, Aradu.UQP4Y, Aradu.V14WI, Aradu.B6367, Aradu.K0ADV, Aradu.GY0R3, Aradu.BI22D, Aradu.DB189, Aradu.X05LT, Aradu.6A6AL, Aradu.9C32Y, Aradu.GN0L8,
Aradu.XWB1G, Aradu.V04BX, Aradu.069RB, Aradu.QG3CJ, Aradu.JWJ1D, Aradu.YQ4IR, Aradu.3P5HB, Aradu.NV7IN, Aradu.M63S1, Aradu.YQU8F, Aradu.CX05K, Aradu.VH28S, Aradu.BGP6I, Aradu.84KC0, Aradu.VG3CJ, Aradu.7E3FL, Aradu.F5WQR, Aradu.PR3K8, Aradu.034KP, Aradu.YNN2E, Aradu.GVS2S, Aradu.M3BZV, Aradu.2UL23, Aradu.DAC4M, Aradu.M29FV,
Aradu.FFX4X, Aradu.9G0ZC, Aradu.M8RMT, Aradu.V2WS8, Aradu.WYR1J, Aradu.86IX3, Aradu.SJ15T, Aradu.71B33, Aradu.ZFP7H, Aradu.HU6GA, Aradu.V8MCV, Aradu.G353R, Aradu.I0IKC, Aradu.YX4XP, Aradu.HK2E0, Aradu.TV5GQ, Aradu.403SG, Aradu.Z5G5W, Aradu.2V91Q, Aradu.D8A9E, Aradu.JJQ1T, Aradu.F5Y3A, Aradu.ZX312, Aradu.ADD35, Aradu.76H6A,
Aradu.ST036, Aradu.UD253, Aradu.PCF48, Aradu.J1AYY, Aradu.L476A, Aradu.4IC4Q, Aradu.4LU2W, Aradu.0AP1I, Aradu.HC3YU, Aradu.C5VUX, Aradu.3TJ8Z, Aradu.WW6MG, Aradu.1EH3D, Aradu.I6926, Aradu.65VNI, Aradu.31H7A, Aradu.40KHK, Aradu.P33NE, Aradu.G12B8, Aradu.GCV2U, Aradu.B45Y5, Aradu.UD2F8, Aradu.5UB5J, Aradu.R53NR, Aradu.RX5BN,
Aradu.VNK2F, Aradu.7Z3JM, Aradu.C80QS, Aradu.9KC1H, Aradu.G3ADH, Aradu.J49ED, Aradu.2376Y, Aradu.S1C9T, Aradu.QT6LV, Aradu.K1ND2, Aradu.4K83G, Aradu.55M8P, Aradu.BG1SG, Aradu.JG217, Aradu.F4UZI, Aradu.8V7CS, Aradu.9Q9J0, Aradu.N0VBS, Aradu.DE61N, Aradu.J9L3L, Aradu.VN8X3, Aradu.81LQN, Aradu.Y017B, Aradu.N1U18, Aradu.V7R89,
Aradu.0X6PQ, Aradu.FTW0W, Aradu.M7IZD, Aradu.UE7BN, Aradu.M38D2, Aradu.D9Q5D, Aradu.QIL50, Aradu.Q8FV3, Aradu.36HDN, Aradu.G0YXP, Aradu.P391D, Aradu.1RK1Y, Aradu.JU43X, Aradu.CF5LY, Aradu.72HG2, Aradu.J2V8M, Aradu.H2YCR, Aradu.8C5P3, Aradu.19F6X, Aradu.F7E8U, Aradu.S3W1A, Aradu.9P5M8, Aradu.MY8NH, Aradu.C7IFF, Aradu.TJB6E,
Aradu.AB8JZ, Aradu.XCK55, Aradu.GM0TR, Aradu.AC956, Aradu.DPF1F, Aradu.1E97C, Aradu.EGV3U, Aradu.11V2F, Aradu.3589Z, Aradu.WHT5K, Aradu.NR7PT, Aradu.FW60Z, Aradu.ZRM2P, Aradu.L47B6, Aradu.1J44L, Aradu.ZBQ5D, Aradu.9P603, Aradu.G7NA8, Aradu.X954B, Aradu.0U66V, Aradu.ZL56D, Aradu.7F3TN, Aradu.6C8N6, Aradu.I0E6X, Aradu.07VYH,
Aradu.IG401, Aradu.S9I0Z, Aradu.L3TQU, Aradu.X9KA6, Aradu.LF7PI, Aradu.8V76K, Aradu.FPH08, Aradu.AA2QE, Aradu.ISV8J, Aradu.D0I1J, Aradu.UW0WF, Aradu.0EG1Y, Aradu.2XK3N, Aradu.FHB5B, Aradu.VQQ02, Aradu.E09D3, Aradu.DLR8J, Aradu.LF0Z4, Aradu.72WQ2, Aradu.F40D1, Aradu.J2H81, Aradu.6B7RY, Aradu.096I4, Aradu.HBI25, Aradu.PP2JR,
Aradu.B2STS, Aradu.KJ74K, Aradu.0XA87, Aradu.309HJ, Aradu.AIW9R, Aradu.R8B4M, Aradu.E8FP0, Aradu.JF3DE, Aradu.QD1UR, Aradu.SJK47, Aradu.NNP8F, Aradu.PHY5X, Aradu.AGS84, Aradu.VT50X, Aradu.FZ269, Aradu.80EYC, Aradu.RUI95, Aradu.W7WN6, Aradu.IV2GP, Aradu.ZEL69, Aradu.DH725, Aradu.D6SVB, Aradu.UR6GE, Aradu.M1W95, Aradu.IU999,
Aradu.NYK3P, Aradu.HL6TS, Aradu.537E6, Aradu.JV8RS, Aradu.104Z2, Aradu.U1N83, Aradu.68QSX, Aradu.DB13D, Aradu.15BNX, Aradu.A613Z, Aradu.L1FHQ, Aradu.Y7VD8, Aradu.BG9P4, Aradu.I2Y93, Aradu.TRH94, Aradu.5FI5Z, Aradu.M59E5, Aradu.VFS9L, Aradu.69JL5, Aradu.SF9ZV, Aradu.QPT82, Aradu.TMI5W, Aradu.6P79E, Aradu.ML8C8, Aradu.3X54U,
Aradu.XBQ2A, Aradu.II0SS, Aradu.F48HI, Aradu.1N3Z1, Aradu.A42TE, Aradu.ME6XP, Aradu.M530F, Aradu.6YH3X, Aradu.KYC6G, Aradu.9J7QT, Aradu.87KA0, Aradu.8Y22U, Aradu.8202X, Aradu.AGM1R, Aradu.M3Y4T, Aradu.A4NIY, Aradu.L0PKE, Aradu.234KI, Aradu.D96PA, Aradu.CI6AA, Aradu.C5DXV, Aradu.N9RDH, Aradu.US7H4, Aradu.9P11W, Aradu.M21ZI,
Aradu.5A3J5, Aradu.WLB92, Aradu.B811D, Aradu.GN81W, Aradu.6A5G6, Aradu.VZ4PC, Aradu.J62LJ, Aradu.8LS6S, Aradu.24L1I, Aradu.B1VPF, Aradu.J1P2T, Aradu.EC2U8, Aradu.A6VDY, Aradu.T30RI, Aradu.X6AKD, Aradu.C0BW2, Aradu.BT0KU, Aradu.IGK16, Aradu.WF2VJ, Aradu.1PF9A, Aradu.IU18H, Aradu.8Q9T1, Aradu.4VH05, Aradu.P07CC, Aradu.DK53P,
Aradu.PNC9X, Aradu.DB2R5, Aradu.6F1MK, Aradu.8JT9Q, Aradu.N2A15, Aradu.S1CJW, Aradu.ESL4G, Aradu.UW32B, Aradu.K1T21, Aradu.RCK6Q, Aradu.9AW6M, Aradu.262RH, Aradu.AKR4I, Aradu.DD0FB, Aradu.AQ9AW, Aradu.862GA, Aradu.75FHF, Aradu.IC7S4, Aradu.RT35T, Aradu.G9UB3, Aradu.1R7R2, Aradu.W9Q7M, Aradu.QQ4AL, Aradu.QF91Q, Aradu.YQ2PT,
Aradu.M5QA3, Aradu.NB73M, Aradu.7TH5V, Aradu.37DD0, Aradu.YR7RF, Aradu.3M1ZD, Aradu.R61PZ, Aradu.PRW75, Aradu.26U2T, Aradu.NJ6Z2, Aradu.G09L8, Aradu.A2DMS, Aradu.DB4LT, Aradu.AB0SU, Aradu.1L6HR, Aradu.EWP9T, Aradu.CM89H, Aradu.D4VWB, Aradu.767KT, Aradu.X53KQ, Aradu.KT7QC, Aradu.L4H61, Aradu.3Y02M, Aradu.7946Q, Aradu.EG6FJ,
Aradu.T2EI5, Aradu.J2FQC, Aradu.PX1XB, Aradu.SV9VB, Aradu.HW54S, Aradu.CLV4G, Aradu.UHQ4T, Aradu.UTW26, Aradu.98HXZ, Aradu.C0J5W, Aradu.71EUZ, Aradu.F297C, Aradu.WN7KB, Aradu.ZUH0W, Aradu.MN8D0, Aradu.18XUI, Aradu.FCF8I, Aradu.59PWI, Aradu.142WQ, Aradu.CQY86, Aradu.CG33N, Aradu.NSL0R, Aradu.DES1M, Aradu.CI289, Aradu.57UGD,
Aradu.3EE99, Aradu.9ZQ71, Aradu.UJC2A, Aradu.D2VQ4, Aradu.X9KQ5, Aradu.5GG8Q, Aradu.FH7I5, Aradu.H472S, Aradu.ZPP4Z, Aradu.Y1DM8, Aradu.A6KUY, Aradu.4PZ9D, Aradu.PGL5A, Aradu.WA9G5, Aradu.P637A, Aradu.H5END, Aradu.31UFB, Aradu.WX32R, Aradu.LT4XX, Aradu.T35QD, Aradu.NQC4B, Aradu.28UGC, Aradu.Z3EUJ, Aradu.J32MK, Aradu.M5XB9,
Aradu.79I5D, Aradu.VX49E, Aradu.Y1K8W, Aradu.UX62G, Aradu.9GU6J, Aradu.T52CY, Aradu.XM1M6, Aradu.X36Q4, Aradu.N2X1B, Aradu.48LC5, Aradu.G0I33, Aradu.KL4PF, Aradu.J7LHV, Aradu.H61SI, Aradu.Y8SUE, Aradu.VFK73, Aradu.FV4D1, Aradu.0T57F, Aradu.08GVW, Aradu.QQI1P, Aradu.FTI95, Aradu.H7XW9, Aradu.XD1PV, Aradu.JL1VC, Aradu.553J0,
Aradu.V3DY2, Aradu.G6ZRZ, Aradu.V9RN1, Aradu.B6HDY, Aradu.2J678, Aradu.1SJ61, Aradu.NE5BN, Aradu.LP5PC, Aradu.K1XV1, Aradu.TFK2R, Aradu.GFT6J, Aradu.RR8PW, Aradu.9JN6B, Aradu.Q6P81, Aradu.IM9AT, Aradu.H3IZ2, Aradu.697QD, Aradu.B3PEJ, Aradu.UHQ7N, Aradu.VAJ87, Aradu.5DV04, Aradu.G42XY, Aradu.RS1R5, Aradu.V4IDM, Aradu.EP6I4,
Aradu.5XH54, Aradu.F8Z98, Aradu.D2LGJ, Aradu.PEH3C, Aradu.AW46C, Aradu.BY33U, Aradu.NXB8U, Aradu.1W9KV, Aradu.Z8VJZ, Aradu.0J8PV, Aradu.A1NA4, Aradu.KTV6A, Aradu.3C7HF, Aradu.4XP3R, Aradu.G7BKV, Aradu.L25DZ, Aradu.89624, Aradu.RV62R, Aradu.IWX0Z, Aradu.EI7Y8, Aradu.C5YVP, Aradu.LME5U, Aradu.C8HB7, Aradu.4T64T, Aradu.WZQ8L,
Aradu.H5F8W, Aradu.Z75EP, Aradu.8W1TJ, Aradu.PU85I, Aradu.H8T23, Aradu.LVX65, Aradu.36SI6, Aradu.J0IBZ, Aradu.R3JN6, Aradu.7FC0G, Aradu.914KV, Aradu.33XBG, Aradu.2QS2R, Aradu.Y1F2J, Aradu.B7DYG, Aradu.7MF1E, Aradu.KIS5R, Aradu.9GG9E, Aradu.792W7, Aradu.9C6DQ, Aradu.EH2ND, Aradu.0Z7R2, Aradu.HN9IT, Aradu.C6ILJ, Aradu.LG1WZ,
Aradu.P56QG, Aradu.7GC8S
